Pathway: Terpenoid backbone biosynthesis - Papilio machaon (common yellow swallowtail)
KEGG pathway pmac00900
Organism: Papilio machaon (common yellow swallowtail) (Eukaryotes > Animals > Insects > Lepidoptera)
The steps and any description are KEGG's general ones. This genome's genes are matched to them by orthology.
Class: Metabolism > Metabolism of terpenoids and polyketides

C5 isoprenoid biosynthesis, mevalonate pathway (module M00095, complete in this genome):
(1) Acetyl-CoA <=> Acetoacetyl-CoA. 2 Acetyl-CoA <=> CoA + Acetoacetyl-CoA (R00238, EC 2.3.1.9). Catalysed by acetyl-CoA C-acetyltransferase: Acat1 (106711419).
(2) Acetoacetyl-CoA + Acetyl-CoA => (S)-3-Hydroxy-3-methylglutaryl-CoA. (S)-3-Hydroxy-3-methylglutaryl-CoA + CoA <=> Acetyl-CoA + H2O + Acetoacetyl-CoA (R01978, EC 2.3.3.10). Catalysed by hydroxymethylglutaryl-CoA synthase: Hmg-s (106715763).
(3) (S)-3-Hydroxy-3-methylglutaryl-CoA => (R)-Mevalonate. (R)-Mevalonate + CoA + 2 NADP+ <=> (S)-3-Hydroxy-3-methylglutaryl-CoA + 2 NADPH + 2 H+ (R02082, EC 1.1.1.34). Catalysed by hydroxymethylglutaryl-CoA reductase (NADPH): Hmgcr (106715604).
(4) (R)-Mevalonate => (R)-5-Phosphomevalonate. ATP + (R)-Mevalonate <=> ADP + (R)-5-Phosphomevalonate (R02245, EC 2.7.1.36). Catalysed by mevalonate kinase: Mk (106714611).
(5) (R)-5-Phosphomevalonate => (R)-5-Diphosphomevalonate. ATP + (R)-5-Phosphomevalonate <=> ADP + (R)-5-Diphosphomevalonate (R03245, EC 2.7.4.2). Catalysed by phosphomevalonate kinase: Mpk (106710026).
(6) (R)-5-Diphosphomevalonate => Isopentenyl diphosphate. ATP + (R)-5-Diphosphomevalonate <=> ADP + Orthophosphate + Isopentenyl diphosphate + CO2 (R01121, EC 4.1.1.33). Catalysed by diphosphomevalonate decarboxylase: Mvd (106710234).
(7) Isopentenyl diphosphate <=> Dimethylallyl diphosphate (R01123, EC 5.3.3.2). Catalysed by isopentenyl-diphosphate Delta-isomerase: Idi (106721514).

C10-C20 isoprenoid biosynthesis, non-plant eukaryotes (module M00367, complete in this genome):
(1) Dimethylallyl diphosphate + Isopentenyl diphosphate => Geranyl diphosphate. Dimethylallyl diphosphate + Isopentenyl diphosphate <=> Diphosphate + Geranyl diphosphate (R01658, EC 2.5.1.1). Catalysed by farnesyl diphosphate synthase: 106711146, 106711173, 106713574, 106713575, 106713608, 106713617, 106713623, 106716493, 106718912, 106721379, 106721394, 106721404, 106721405, 106721406, 106721426; geranylgeranyl diphosphate synthase, type III: qm (106717826).
(2) Geranyl diphosphate + Isopentenyl diphosphate => trans,trans-Farnesyl diphosphate. Geranyl diphosphate + Isopentenyl diphosphate <=> Diphosphate + trans,trans-Farnesyl diphosphate (R02003, EC 2.5.1.10). Catalysed by farnesyl diphosphate synthase: 106711146, 106711173, 106713574, 106713575, 106713608, 106713617, 106713623, 106716493, 106718912, 106721379, 106721394, 106721404, 106721405, 106721406, 106721426; geranylgeranyl diphosphate synthase, type III: qm.
(3) trans,trans-Farnesyl diphosphate + Isopentenyl diphosphate => Geranylgeranyl diphosphate. trans,trans-Farnesyl diphosphate + Isopentenyl diphosphate <=> Diphosphate + Geranylgeranyl diphosphate (R02061, EC 2.5.1.29). Catalysed by geranylgeranyl diphosphate synthase, type III: qm.

Further reactions:
  trans,trans-Farnesyl diphosphate => ditrans,polycis-Polyprenyl diphosphate. trans,trans-Farnesyl diphosphate + n Isopentenyl diphosphate <=> ditrans,polycis-Polyprenyl diphosphate + n Diphosphate (R05556, EC 2.5.1.87). Catalysed by ditrans,polycis-polyprenyl diphosphate synthase: Dhdds (106715662); dehydrodolichyl diphosphate syntase complex subunit NUS1: Tango14 (106708760).
  (2E,6E)-Farnesol <=> 2-trans,6-trans-Farnesal. (2E,6E)-Farnesol + NADP+ <=> 2-trans,6-trans-Farnesal + NADPH + H+ (R03264, EC 1.1.1.216). Catalysed by NADP+-dependent farnesol dehydrogenase: 106709858.
  trans,trans-Farnesyl diphosphate => all-trans-Decaprenyl diphosphate. trans,trans-Farnesyl diphosphate + 7 Isopentenyl diphosphate <=> all-trans-Decaprenyl diphosphate + 7 Diphosphate (R09249, EC 2.5.1.91). Catalysed by decaprenyl-diphosphate synthase subunit 1: qless (106717422); decaprenyl-diphosphate synthase subunit 2: 106708609, 106708739, Pdss2 (106710955), 106715250.
  trans,trans-Farnesyl diphosphate => S-Farnesyl protein. trans,trans-Farnesyl diphosphate + Protein-cysteine <=> S-Farnesyl protein + Diphosphate (R09844, EC 2.5.1.58). Catalysed by protein farnesyltransferase subunit beta: Fntb (106721521); protein farnesyltransferase/geranylgeranyltransferase type-1 subunit alpha: Fnta (106713859).
  S-Farnesyl protein => Protein C-terminal S-farnesyl-L-cysteine. S-Farnesyl protein + H2O <=> Protein C-terminal S-farnesyl-L-cysteine + Peptide (R09845, EC 3.4.24.84). Catalysed by STE24 endopeptidase: 106719634; intramembrane prenyl-peptidase: Sras (106721661).
  Protein C-terminal S-farnesyl-L-cysteine => Protein C-terminal S-farnesyl-L-cysteine methyl ester. S-Adenosyl-L-methionine + Protein C-terminal S-farnesyl-L-cysteine <=> S-Adenosyl-L-homocysteine + Protein C-terminal S-farnesyl-L-cysteine methyl ester (R04496, EC 2.1.1.100). Catalysed by protein-S-isoprenylcysteine O-methyltransferase: ste14 (106710357).

Modules complete in this genome:
  C10-C20 isoprenoid biosynthesis, non-plant eukaryotes (M00367)
  C5 isoprenoid biosynthesis, mevalonate pathway (M00095)
